Pseudomonas chlororaphis (jmcamza/biotech-strains-gems): Amino Acid Metabolism
Organism: Pseudomonas chlororaphis
4 reactions and 5 genes.
The model file names no subsystems; reactions are grouped by the subsystem or pathway that their identifiers have in BiGG, VMH, KEGG or MetaCyc, so a group may be only a fragment of its pathway.

reaction | equation | compartment | EC | gene rule | PMID
CSPMDDH: Carboxyspermidine dehydrogenase | L-Aspartate 4-semialdehyde + H+ + Nicotinamide adenine dinucleotide phosphate - reduced + Putrescine → H2O + Nicotinamide adenine dinucleotide phosphate + Carboxyspermidine | cytosol | 1.5.1.43 | WP_016703308.1 | -
CSPMDDC: Carboxynorspermidine decarboxylase | H+ + Carboxyspermidine → CO2 + Spermidine | cytosol | 4.1.1.96 | WP_038636514.1 | -
ORNTAC: Ornithine transacetylase | N2-Acetyl-L-ornithine + L-Glutamate ⇌ N-Acetyl-L-glutamate + Ornithine | cytosol | 2.3.1.35 | WP_038630564.1 or WP_038634693.1 | -
STPT1: Phosphoserine:homoserine phosphotransferase | L-Homoserine + O-Phospho-L-serine → O-Phospho-L-homoserine + L-Serine | cytosol | - | WP_038630372.1 | -

Genes: WP_038636514.1, WP_016703308.1, WP_038630564.1, WP_038634693.1, WP_038630372.1